Organism: Pleomorphomonas diazotrophica. Proteins placed by automatic annotation (unreviewed entries).

Sub-pathway: acetyl-CoA from acetate
Step 1 of 2: acetate kinase (EC 2.7.2.1). Genes: ackA (CXZ10_08805, A0A1I4T9Q4)
  acetate + ATP = acetyl phosphate + ADP [RHEA:11352]
Step 2 of 2: phosphate acetyltransferase (EC 2.3.1.8). Genes: CXZ10_08800 (A0A1I4T9S3)
  acetyl-CoA + phosphate = acetyl phosphate + CoA [RHEA:19521]

Pathway: acetyl-CoA biosynthesis (metabolic intermediate biosynthesis) in Pleomorphomonas diazotrophica.
